1-deoxy-D-xylulose 5-phosphate biosynthesis in Sphingobacterium yanglingense

Class: Metabolic intermediate biosynthesis. Proteins placed by automatic annotation (unreviewed entries).

Sub-pathway: 1-deoxy-D-xylulose 5-phosphate from D-glyceraldehyde 3-phosphate and pyruvate
Step 1 of 1: 1-deoxy-D-xylulose-5-phosphate synthase (EC 2.2.1.7). Genes: dxs (CLV99_4659, A0A4V3DCG3)
  D-glyceraldehyde 3-phosphate + pyruvate + H(+) = 1-deoxy-D-xylulose 5-phosphate + CO2 [RHEA:12605]
